# Ribosome - Puccinia striiformis f. sp. tritici (wheat yellow rust fungus)
KEGG pathway pstr03010
Organism: Puccinia striiformis f. sp. tritici (wheat yellow rust fungus) (Eukaryotes > Fungi > Basidiomycetes > Pucciniomycetes)
Genes are placed on KEGG's reference pathway by orthology. The organism may not use every step.
Class: Genetic Information Processing > Translation

Genes
  Pst134EA_007427: hypothetical protein [K02998]
  Pst134EA_026947: hypothetical protein [K02998]
  Pst134EA_022896: hypothetical protein [K02981]
  Pst134EA_022909: hypothetical protein [K02981]
  Pst134EA_007767: hypothetical protein [K02985]
  Pst134EA_026781: hypothetical protein [K02984]
  Pst134EA_025921: hypothetical protein [K02987]
  Pst134EA_007265: hypothetical protein [K02989]
  Pst134EA_032103: uncharacterized protein [K02989]
  Pst134EA_003366: hypothetical protein [K02991]
  Pst134EA_007536: hypothetical protein [K02993]
  Pst134EA_030583: hypothetical protein [K02995]
  Pst134EA_031722: uncharacterized protein [K02997]
  Pst134EA_027857: hypothetical protein [K02947]
  Pst134EA_009133: hypothetical protein [K02949]
  Pst134EA_000083: hypothetical protein [K02951]
  Pst134EA_021142: hypothetical protein [K02951]
  Pst134EA_024674: hypothetical protein [K02951]
  Pst134EA_025610: hypothetical protein [K02951]
  Pst134EA_003365: hypothetical protein [K02953]
  Pst134EA_025922: hypothetical protein [K02955]
  Pst134EA_005317: hypothetical protein [K02958]
  Pst134EA_015556: hypothetical protein [K02957]
  Pst134EA_031221: uncharacterized protein [K02957]
  Pst134EA_006967: hypothetical protein [K02960]
  Pst134EA_015555: hypothetical protein [K02962]
  Pst134EA_031222: uncharacterized protein [K02962]
  Pst134EA_020830: hypothetical protein [K02964]
  Pst134EA_003275: hypothetical protein [K02966]
  Pst134EA_001026: hypothetical protein [K02969]
  Pst134EA_019077: hypothetical protein [K02971]
  Pst134EA_023225: hypothetical protein [K02973]
  Pst134EA_024208: hypothetical protein [K02974]
  Pst134EA_003409: hypothetical protein [K02975]
  Pst134EA_032614: uncharacterized protein [K02975]
  Pst134EA_007776: hypothetical protein [K02976]
  Pst134EA_016017: hypothetical protein [K02976]
  Pst134EA_016025: hypothetical protein [K02976]
  Pst134EA_033001: uncharacterized protein [K02976]
  Pst134EA_002616: hypothetical protein [K02978]
  Pst134EA_025478: hypothetical protein [K02979]
  Pst134EA_030584: hypothetical protein [K02980]
  Pst134EA_015751: hypothetical protein [K14753]
  Pst134EA_009698: hypothetical protein [K02967]
  Pst134EA_026998: hypothetical protein [K02986]
  Pst134EA_025763: hypothetical protein [K02988]
  Pst134EA_000869: hypothetical protein [K02990]
  Pst134EA_011565: hypothetical protein [K02992]
  Pst134EA_024420: hypothetical protein [K02994]
  Pst134EA_022752: hypothetical protein [K02996]
  Pst134EA_008952: hypothetical protein [K02946]
  Pst134EA_030487: hypothetical protein [K02948]
  Pst134EA_007466: hypothetical protein [K02950]
  Pst134EA_004967: hypothetical protein [K02952]
  Pst134EA_030268: hypothetical protein [K02952]
  Pst134EA_017402: hypothetical protein [K02954]
  Pst134EA_032639: uncharacterized protein [K02954]
  Pst134EA_027989: hypothetical protein [K02961]
  Pst134EA_020769: hypothetical protein [K02963]
  Pst134EA_009076: hypothetical protein [K02965]
  Pst134EA_011942: hypothetical protein [K17402]
  Pst134EA_005467: hypothetical protein [K17408]
  Pst134EA_013182: hypothetical protein [K17411]
  Pst134EA_013522: hypothetical protein [K17413]
  Pst134EA_023020: hypothetical protein [K27290]
  Pst134EA_028181: hypothetical protein [K17417]
  Pst134EA_030353: hypothetical protein [K02925]
  Pst134EA_024617: hypothetical protein [K02930]
  Pst134EA_000443: hypothetical protein [K02932]
  Pst134EA_000458: hypothetical protein [K02932]
  Pst134EA_001068: hypothetical protein [K02934]
  Pst134EA_005465: hypothetical protein [K02937]
  Pst134EA_005270: hypothetical protein [K02936]
  Pst134EA_031318: uncharacterized protein [K02936]
  Pst134EA_027986: hypothetical protein [K02938]
  Pst134EA_032195: uncharacterized protein [K02938]
  Pst134EA_011590: hypothetical protein [K02940]
  Pst134EA_009472: hypothetical protein [K02865]
  Pst134EA_031406: uncharacterized protein [K02865]
  Pst134EA_013308: hypothetical protein [K02868]
  Pst134EA_013340: hypothetical protein [K02868]
  Pst134EA_015752: hypothetical protein [K02870]
  Pst134EA_004773: hypothetical protein [K02873]
  Pst134EA_013515: hypothetical protein [K02873]
  Pst134EA_007857: hypothetical protein [K02872]
  Pst134EA_007870: hypothetical protein [K02872]
  Pst134EA_015958: hypothetical protein [K02875]
  Pst134EA_002910: hypothetical protein [K02877]
  Pst134EA_021086: hypothetical protein [K02877]
  Pst134EA_026792: hypothetical protein [K02877]
  Pst134EA_015767: hypothetical protein [K02880]
  Pst134EA_002674: hypothetical protein [K02883]
  Pst134EA_017968: hypothetical protein [K02882]
  Pst134EA_020829: hypothetical protein [K02885]
  Pst134EA_017834: hypothetical protein [K02889]
  Pst134EA_031721: uncharacterized protein [K02889]
  Pst134EA_019751: hypothetical protein [K02891]
  Pst134EA_000970: hypothetical protein [K02894]
  Pst134EA_001077: hypothetical protein [K02893]
  Pst134EA_004697: hypothetical protein [K02896]
  Pst134EA_017108: hypothetical protein [K02896]
  Pst134EA_019171: hypothetical protein [K02896]
  Pst134EA_030681: hypothetical protein [K02896]
  Pst134EA_019078: hypothetical protein [K02898]
  Pst134EA_023147: hypothetical protein [K02901]
  Pst134EA_005094: hypothetical protein [K02900]
  Pst134EA_017857: hypothetical protein [K02903]
  Pst134EA_029358: hypothetical protein [K02905]
  Pst134EA_032344: uncharacterized protein [K02905]
  Pst134EA_025627: hypothetical protein [K02908]
  Pst134EA_011472: hypothetical protein [K02910]
  Pst134EA_011670: hypothetical protein [K02910]
  Pst134EA_024176: hypothetical protein [K02912]
  Pst134EA_000007: hypothetical protein [K02915]
  Pst134EA_032988: uncharacterized protein [K02915]
  Pst134EA_026831: hypothetical protein [K02918]
  Pst134EA_002526: hypothetical protein [K02917]
  Pst134EA_001078: hypothetical protein [K02920]
  Pst134EA_025407: hypothetical protein [K02922]
  Pst134EA_007308: hypothetical protein [K02921]
  Pst134EA_028160: hypothetical protein [K02923]
  Pst134EA_015600: hypothetical protein [K02929]
  Pst134EA_015212: hypothetical protein [K02941]
  Pst134EA_013215: hypothetical protein [K02942]
  Pst134EA_005316: hypothetical protein [K02943]
  Pst134EA_000740: hypothetical protein [K02886]
  Pst134EA_013339: hypothetical protein [K02906]
  Pst134EA_013375: hypothetical protein [K02906]
  Pst134EA_013167: hypothetical protein [K02926]
  Pst134EA_001095: hypothetical protein [K02931]
  Pst134EA_018957: hypothetical protein [K02933]
  Pst134EA_024081: hypothetical protein [K02867]
  Pst134EA_026782: hypothetical protein [K02935]
  Pst134EA_011450: hypothetical protein [K02871]
  Pst134EA_006950: hypothetical protein [K02876]
  Pst134EA_007675: hypothetical protein [K02879]
  Pst134EA_024093: hypothetical protein [K02884]
  Pst134EA_002894: hypothetical protein [K02899]
  Pst134EA_004831: hypothetical protein [K02902]
  Pst134EA_013206: hypothetical protein [K02902]
  Pst134EA_011451: hypothetical protein [K02907]
  Pst134EA_007581: hypothetical protein [K02911]
  Pst134EA_028901: hypothetical protein [K02913]
  Pst134EA_005631: hypothetical protein [K02914]
  Pst134EA_000918: hypothetical protein [K02916]
  Pst134EA_009078: hypothetical protein [K02919]
  Pst134EA_007143: hypothetical protein [K17421]
  Pst134EA_032165: uncharacterized protein [K17421]
  Pst134EA_014945: hypothetical protein [K17424]
  Pst134EA_002790: hypothetical protein [K17427]
  Pst134EA_017912: hypothetical protein [K17430]
  Pst134EA_022630: hypothetical protein [K17435]
  Pst134EA_013910: hypothetical protein [K15033; EC 3.1.1.29]
  Pst134EA_030430: hypothetical protein [K17439]
